Pathway: Degradation of flavonoids - Haliscomenobacter hydrossis
KEGG pathway hhy00946
Organism: Haliscomenobacter hydrossis (Prokaryotes > Bacteria > Bacteroidota > Haliscomenobacter)
Genes are placed on KEGG's reference pathway by orthology. The organism may not use every step.
Class: Metabolism > Biosynthesis of other secondary metabolites

Flavonoids are polyphenolic compounds with the C6-C3-C6 skeleton structure. Natural flavonoids, including their O-glycoside and C-glycoside forms, are synthesized as plant secondary metabolites and thus ubiquitously found in foods of plant origin. Because of the potential health benefits of dietary flavonoids, there has been much interest in characterizing the involvement of gut microbiome and identifying key metabolites and their interactions. For example, equol metabolized from soy products is known to have estrogenic activity.

Reactions
  Daidzin => Daidzein. Daidzin + H2O <=> Daidzein + beta-D-Glucose (R13051, EC 3.2.1.21). Catalysed by beta-glucosidase: Halhy_3927, Halhy_6472, Halhy_1045, Halhy_0443; beta-glucosidase: Halhy_4636.
  Genistin => Genistein. Genistin + H2O <=> Genistein + beta-D-Glucose (R13052, EC 3.2.1.21). Catalysed by beta-glucosidase: Halhy_3927, Halhy_6472, Halhy_1045, Halhy_0443; beta-glucosidase: Halhy_4636.
  Rutin => Isoquercitrin. Rutin + H2O <=> Isoquercitrin + beta-L-Rhamnose (R13063, EC 3.2.1.40). Catalysed by alpha-L-rhamnosidase: Halhy_4949, Halhy_0156, Halhy_0909, Halhy_6469, Halhy_3150, Halhy_4922.
  Isoquercitrin => Quercetin. Isoquercitrin + H2O <=> Quercetin + beta-D-Glucose (R13065, EC 3.2.1.21). Catalysed by beta-glucosidase: Halhy_3927, Halhy_6472, Halhy_1045, Halhy_0443; beta-glucosidase: Halhy_4636.
  Naringin => Naringenin 7-O-beta-D-glucoside. Naringin + H2O <=> Naringenin 7-O-beta-D-glucoside + beta-L-Rhamnose (R13064, EC 3.2.1.40). Catalysed by alpha-L-rhamnosidase: Halhy_4949, Halhy_0156, Halhy_0909, Halhy_6469, Halhy_3150, Halhy_4922.
  Naringenin 7-O-beta-D-glucoside => Naringenin. Naringenin 7-O-beta-D-glucoside + H2O <=> Naringenin + beta-D-Glucose (R13081, EC 3.2.1.21). Catalysed by beta-glucosidase: Halhy_3927, Halhy_6472, Halhy_1045, Halhy_0443; beta-glucosidase: Halhy_4636.
